MapMan bin: Protein biosynthesis > translation elongation > eEF5 poly-P/G elongation factor activity > regulatory eEF5 hypusination > deoxyhypusine hydroxylase
Species: Phyllostachys edulis
Database: MapMan bin assignment (PLAZA 5.0)
Identifier: 17.5.3.2.2
Parent bin: Protein biosynthesis > translation elongation > eEF5 poly-P/G elongation factor activity > regulatory eEF5 hypusination

Genes assigned to this bin (2):
- PH02Gene10925
- PH02Gene43736
